Citric Acid Cycle in Pseudomonas aestusnigri VGXO14
Subsystem of EMBL GEMs Pseudomonas aestusnigri VGXO14, a genome-scale metabolic model of Pseudomonas aestusnigri VGXO14. It holds 12 reactions and 17 genes.
The model file names no subsystems; reactions are grouped by the subsystem or pathway that their identifiers have in BiGG, VMH, KEGG or MetaCyc, so a group may be only a fragment of its pathway.

reaction | equation | compartment | EC | gene rule | PMID
AKGDb: Oxoglutarate dehydrogenase (dihydrolipoamide S-succinyltransferase) | CoA + S Succinyldihydrolipoamide -> Succinyl-CoA + Dihydrolipoamide | cytosol | 2.3.1.61 | WP_088274117.1 | -
SUCOAS: Succinyl-CoA synthetase (ADP-forming) | ATP + CoA + Succinate <-> ADP + Phosphate + Succinyl-CoA | cytosol | 6.2.1.5 | sucC and sucD | -
FUM: Fumarase | Fumarate + H2O <-> L-Malate | cytosol | 4.2.1.2 | WP_088273627.1 or WP_088274765.1 | -
MDH2: Malate dehydrogenase (ubiquinone 8 as acceptor) | L-Malate + Ubiquinone-8 -> Oxaloacetate + Ubiquinol-8 | cytosol | - | WP_088275719.1 | -
CS: Citrate synthase | Acetyl-CoA + H2O + Oxaloacetate -> Citrate + CoA + H+ | cytosol | 2.3.3.3 | gltA | -
ACONT: Aconitase | Citrate <-> Isocitrate | cytosol | 4.2.1.3 | WP_088273796.1 or WP_088274260.1 | -
ACONTb: Aconitase (half-reaction B, Isocitrate hydro-lyase) | Cis-Aconitate + H2O <-> Isocitrate | cytosol | 4.2.1.3 | WP_088273796.1 or WP_088274260.1 | -
ICDHyr: Isocitrate dehydrogenase (NADP) | Isocitrate + NADP+ <-> 2-Oxoglutarate + CO2 + NADPH | cytosol | 1.1.1.42 | icd | -
AKGDH: 2-Oxogluterate dehydrogenase | 2-Oxoglutarate + CoA + NAD+ -> CO2 + NADH + Succinyl-CoA | cytosol | 2.3.1.61 | WP_088274116.1 and WP_088274117.1 and lpdA | -
ACONTa: Aconitase (half-reaction A, Citrate hydro-lyase) | Citrate <-> Cis-Aconitate + H2O | cytosol | 4.2.1.3 | WP_088273796.1 or WP_088274260.1 | -
MDH3: Malate dehydrogenase (menaquinone 8 as acceptor) | L-Malate + Menaquinone 8 -> Menaquinol 8 + Oxaloacetate | cytosol | - | WP_088275719.1 | -
SUCD1: Succinate dehydrogenase | FADH2 + Fumarate -> FAD + Succinate | cytosol | 1.3.5.1 | WP_088275017.1 or (WP_088274112.1 and sdhD and WP_088274114.1 and QUD69_RS13430) | -

Genes: WP_088273796.1, WP_088274260.1, WP_088274117.1, WP_088274116.1, lpdA, gltA, WP_088273627.1, WP_088274765.1, icd, WP_088275719.1, WP_088275017.1, WP_088274112.1, sdhD, WP_088274114.1, QUD69_RS13430, sucC, sucD